Vitamin B6 metabolism - Providencia heimbachae
KEGG pathway phei00750
Organism: Providencia heimbachae (Prokaryotes > Bacteria > Enterobacteria > Providencia)
Genes are placed on KEGG's reference pathway by orthology. The organism may not use every step.
Class: Metabolism > Metabolism of cofactors and vitamins

## Pyridoxal phosphate biosynthesis, erythrose-4P => pyridoxal-P (module M00124, complete in this genome)
(1) D-Erythrose 4-phosphate <=> 4-Phospho-D-erythronate. D-Erythrose 4-phosphate + NAD+ + H2O <=> 4-Phospho-D-erythronate + NADH + H+ (R01825, EC 1.2.1.72). Catalysed by D-erythrose 4-phosphate dehydrogenase: epd (NCTC12003_00794).
(2) 4-Phospho-D-erythronate <=> 2-Oxo-3-hydroxy-4-phosphobutanoate. 4-Phospho-D-erythronate + NAD+ <=> 2-Oxo-3-hydroxy-4-phosphobutanoate + NADH + H+ (R04210, EC 1.1.1.290). Catalysed by erythronate-4-phosphate dehydrogenase: pdxB (NCTC12003_01530).
(3) 2-Oxo-3-hydroxy-4-phosphobutanoate <=> O-Phospho-4-hydroxy-L-threonine. O-Phospho-4-hydroxy-L-threonine + 2-Oxoglutarate <=> 2-Oxo-3-hydroxy-4-phosphobutanoate + L-Glutamate (R05085, EC 2.6.1.52). Catalysed by phosphoserine aminotransferase: serC (NCTC12003_02756).
(4) O-Phospho-4-hydroxy-L-threonine => 2-Amino-3-oxo-4-phosphonooxybutyrate. O-Phospho-4-hydroxy-L-threonine + NAD+ <=> 2-Amino-3-oxo-4-phosphonooxybutyrate + NADH + H+ (R05681, EC 1.1.1.262). Catalysed by 4-hydroxythreonine-4-phosphate dehydrogenase: pdxA (NCTC12003_03107).
(5) 2-Amino-3-oxo-4-phosphonooxybutyrate => 3-Amino-2-oxopropyl phosphate. 2-Amino-3-oxo-4-phosphonooxybutyrate <=> 3-Amino-2-oxopropyl phosphate + CO2 (R07406, EC 1.1.1.262). Catalysed by 4-hydroxythreonine-4-phosphate dehydrogenase: pdxA.
(6) 3-Amino-2-oxopropyl phosphate => Pyridoxine phosphate. 3-Amino-2-oxopropyl phosphate + 1-Deoxy-D-xylulose 5-phosphate <=> Pyridoxine phosphate + Orthophosphate + 2 H2O (R05838, EC 2.6.99.2). Catalysed by pyridoxine 5-phosphate synthase: pdxJ (NCTC12003_01411).
(7) Pyridoxine phosphate => Pyridoxal phosphate. Pyridoxine phosphate + Oxygen <=> Hydrogen peroxide + Pyridoxal phosphate (R00278, EC 1.4.3.5). Catalysed by pyridoxamine 5'-phosphate oxidase: pdxH (NCTC12003_02285).

## Further reactions
* O-Phospho-4-hydroxy-L-threonine => 4-Hydroxy-L-threonine. O-Phospho-4-hydroxy-L-threonine + H2O <=> 4-Hydroxy-L-threonine + Orthophosphate (R05086, EC 4.2.3.1). Catalysed by threonine synthase: thrC (NCTC12003_00666).
* Pyridoxal => Pyridoxal phosphate. ATP + Pyridoxal <=> ADP + Pyridoxal phosphate (R00174, EC 2.7.1.35). Catalysed by pyridoxine kinase: pdxK (NCTC12003_02162), pdxY (NCTC12003_02283).
* Pyridoxine <=> Pyridoxal. Pyridoxine + Oxygen <=> Pyridoxal + Hydrogen peroxide (R01711, EC 1.4.3.5). Catalysed by pyridoxamine 5'-phosphate oxidase: pdxH.
* Pyridoxine => Pyridoxine phosphate. ATP + Pyridoxine <=> ADP + Pyridoxine phosphate (R01909, EC 2.7.1.35). Catalysed by pyridoxine kinase: pdxK, pdxY.
* Pyridoxamine phosphate => Pyridoxal phosphate. Pyridoxamine phosphate + H2O + Oxygen <=> Pyridoxal phosphate + Ammonia + Hydrogen peroxide (R00277, EC 1.4.3.5). Catalysed by pyridoxamine 5'-phosphate oxidase: pdxH.
* Pyridoxamine <=> Pyridoxal. Pyridoxamine + H2O + Oxygen <=> Pyridoxal + Ammonia + Hydrogen peroxide (R01710, EC 1.4.3.5). Catalysed by pyridoxamine 5'-phosphate oxidase: pdxH.
* Pyridoxamine => Pyridoxamine phosphate. ATP + Pyridoxamine <=> ADP + Pyridoxamine phosphate (R02493, EC 2.7.1.35). Catalysed by pyridoxine kinase: pdxK, pdxY.

## Compounds on the reference map, across all species
Pyridoxal phosphate; L-Glutamine; D-Ribose 5-phosphate; D-Glyceraldehyde 3-phosphate; Succinate semialdehyde; Pyridoxal; Glycolaldehyde; D-Erythrose 4-phosphate; Pyridoxine; Pyridoxamine; Pyridoxine phosphate; Pyridoxamine phosphate; 4-Pyridoxate; 4-Pyridoxolactone; 2-(Acetamidomethylene)succinate; 3-Hydroxy-2-methylpyridine-5-carboxylate; 4-Phospho-D-erythronate; 2-(Hydroxymethyl)-4-oxobutanoate; 3-Hydroxy-2-methylpyridine-4,5-dicarboxylate; 2-(Hydroxymethyl)-3-(acetamidomethylene)succinate; 3-Hydroxy-4-hydroxymethyl-2-methylpyridine-5-carboxylate; 2-Methyl-3-hydroxy-5-formylpyridine-4-carboxylate; Isopyridoxal; 5-Pyridoxolactone; 2-Oxo-3-hydroxy-4-phosphobutanoate; O-Phospho-4-hydroxy-L-threonine; 4-Hydroxy-L-threonine; 2-Amino-3-oxo-4-phosphonooxybutyrate; 3-Amino-2-oxopropyl phosphate

## Modules complete in this genome
* Pyridoxal phosphate biosynthesis, erythrose-4P => pyridoxal-P (M00124)

## Related pathways
* Glycolysis / Gluconeogenesis; Pentose phosphate pathway; Glyoxylate and dicarboxylate metabolism; Butanoate metabolism; Thiamine metabolism
